# Sulfur metabolism - Taylorella equigenitalis 14/56
KEGG pathway teg00920
Organism: Taylorella equigenitalis 14/56 (Prokaryotes > Bacteria > Betaproteobacteria > Taylorella)
Genes are placed on KEGG's reference pathway by orthology. The organism may not use every step.
Class: Metabolism > Energy metabolism

Cysteine biosynthesis, serine => cysteine (module M00021, complete in this genome)
(1) L-Serine => O-Acetyl-L-serine. L-Serine + Acetyl-CoA <=> O-Acetyl-L-serine + CoA (R00586, EC 2.3.1.30). Catalysed by serine O-acetyltransferase: KUK_1457.
(2) O-Acetyl-L-serine + Hydrogen sulfide => L-Cysteine. O-Acetyl-L-serine + Hydrogen sulfide <=> L-Cysteine + Acetate (R00897, EC 2.5.1.47). Catalysed by cysteine synthase: KUK_0536.

Further reactions
* Thiosulfate => Sulfite. Thiosulfate + Cyanide ion <=> Sulfite + Thiocyanate (R01931, EC 2.8.1.1). Catalysed by thiosulfate/3-mercaptopyruvate sulfurtransferase: KUK_0221.
* L-Homoserine => O-Succinyl-L-homoserine. Succinyl-CoA + L-Homoserine <=> CoA + O-Succinyl-L-homoserine (R01777, EC 2.3.1.46). Catalysed by homoserine O-acetyltransferase/O-succinyltransferase: metX (KUK_1433).

Modules complete in this genome
* Cysteine biosynthesis, serine => cysteine (M00021)
